S-adenosyl-L-methionine biosynthesis in Marine Group I thaumarchaeote

Class: Amino-acid biosynthesis. Proteins placed by automatic annotation (unreviewed entries).

Other members. Genes: HX834_01620 (A0A7K4MY89)
